Sucrose metabolism in Brassica oleracea var. oleracea

Class: Glycan biosynthesis. Proteins placed by automatic annotation (unreviewed entries).

Other members. Genes: Bo2g075090 (A0A0D3APW9), Bo3g003740 (A0A0D3AZY9), Bo5g010420 (A0A0D3C8X4), Bo5g038790 (A0A0D3CCH6), Bo6g092910 (A0A0D3CX82), Bo6g114370 (A0A0D3CZZ0), Bo7g057740 (A0A0D3D7A4), Bo7g116850 (A0A0D3DHN7), Bo8g110840 (A0A0D3DY85), Bo9g176510 (A0A0D3EHF6)
